Folate Metabolism in Acinetobacter boissieri ANC 4422
Subsystem of EMBL GEMs Acinetobacter boissieri ANC 4422, a genome-scale metabolic model of Acinetobacter boissieri ANC 4422. It holds 12 reactions and 7 genes.
The model file names no subsystems; reactions are grouped by the subsystem or pathway that their identifiers have in BiGG, VMH, KEGG or MetaCyc, so a group may be only a fragment of its pathway.

1. Glycolaldehyde dehydrogenase (GCALDD), EC 1.2.1.21
   Glycolaldehyde + H2O + Nicotinamide adenine dinucleotide => Glycolate + 2 H+ + Nicotinamide adenine dinucleotide - reduced  (cytosol)
   Genes: WP_092748244.1

2. 2-amino-4-hydroxy-6-hydroxymethyldihydropteridine diphosphokinase (HPPK)
   ATP + 2 Amino 4 hydroxy 6 hydroxymethyl 7 8 dihydropteridine => AMP + H+ + 2 Amino 4 hydroxy 6 hydroxymethyl 7 8 dihydropteridine diphosphate  (cytosol)

3. Dihydropteroate synthase (FOLD3), EC 2.5.1.15
   4-Aminobenzoate + 2 Amino 4 hydroxy 6 hydroxymethyl 7 8 dihydropteridine diphosphate => Dihydropteroate + Diphosphate  (cytosol)
   Genes: WP_092747590.1

4. Dihydrofolate reductase (DHFOR2)
   7,8-Dihydrofolate + Nicotinamide adenine dinucleotide phosphate <=> Nicotinamide adenine dinucleotide phosphate - reduced + Folate  (cytosol)
   Genes: WP_092749400.1

5. Folate reductase (FOLR2), EC 1.5.1.3
   Nicotinamide adenine dinucleotide phosphate - reduced + Folate => 7,8-Dihydrofolate + Nicotinamide adenine dinucleotide phosphate  (cytosol)
   Genes: WP_092749400.1

6. Aminomethyltransferase (FOMETRi), EC 2.1.2.10
   5-Formyltetrahydrofolate + H+ => H2O + 5,10-Methenyltetrahydrofolate  (cytosol)
   Genes: WP_092748840.1

7. Methenyltetrahydrofolate cyclohydrolase (MTHFC), EC 3.5.4.9
   H2O + 5,10-Methenyltetrahydrofolate <=> 10-Formyltetrahydrofolate + H+  (cytosol)
   Genes: WP_092748830.1

8. Formyltetrahydrofolate deformylase (FTHFD), EC 3.5.1.10
   10-Formyltetrahydrofolate + H2O => Formate + H+ + 5,6,7,8-Tetrahydrofolate  (cytosol)
   Genes: WP_092748506.1

9. Formate-tetrahydrofolate ligase (FTHFLi), EC 6.3.4.3
   ATP + Formate + 5,6,7,8-Tetrahydrofolate => 10-Formyltetrahydrofolate + ADP + Phosphate  (cytosol)
   Genes: WP_092748830.1

10. Glycine Cleavage System (GLYCL), EC 2.1.2.10
   Glycine + Nicotinamide adenine dinucleotide + 5,6,7,8-Tetrahydrofolate => CO2 + 5,10-Methylenetetrahydrofolate + Nicotinamide adenine dinucleotide - reduced + Ammonium  (cytosol)

11. Methylenetetrahydrofolate dehydrogenase (NADP) (MTHFD), EC 1.5.1.5
   5,10-Methylenetetrahydrofolate + Nicotinamide adenine dinucleotide phosphate <=> 5,10-Methenyltetrahydrofolate + Nicotinamide adenine dinucleotide phosphate - reduced  (cytosol)
   Genes: WP_092748830.1

12. Tetrahydrofolate aminomethyltransferase (THFAT), EC 2.1.2.10
   H2O + 5,10-Methenyltetrahydrofolate => 5-Formyltetrahydrofolate + H+  (cytosol)
   Genes: WP_092746771.1

Genes: WP_092749400.1, WP_092747590.1, WP_092748840.1, WP_092748506.1, WP_092748830.1, WP_092748244.1, WP_092746771.1